Pathway: D-Amino acid metabolism - Microbacterium phoenicis
KEGG pathway mphb00470
Organism: Microbacterium phoenicis (Prokaryotes > Bacteria > Actinomycetota > Microbacterium)
Genes are placed on KEGG's reference pathway by orthology. The organism may not use every step.
Only part of this genome's gene assignments is listed here.
Class: Metabolism > Metabolism of other amino acids

Reactions
* LL-2,6-Diaminoheptanedioate <=> meso-2,6-Diaminoheptanedioate (R02735, EC 5.1.1.7). Catalysed by diaminopimelate epimerase: dapF (ABCU91_07355).
